One subsystem of EMBL GEMs Rudaea cellulosilytica DSM 22992, a genome-scale metabolic model of Rudaea cellulosilytica DSM 22992: 34 reactions and 28 genes.
The model file names no subsystems; reactions are grouped by the subsystem or pathway that their identifiers have in BiGG, VMH, KEGG or MetaCyc, so a group may be only a fragment of its pathway.

1. Acetylornithine deacetylase, EC 3.5.1.16
   N2-Acetyl-L-ornithine + H2O -> Acetate + Ornithine  (cytosol)
   Genes: WP_033410318.1

2. Ornithine carbamoyltransferase, EC 2.1.3.3
   Carbamoyl phosphate + Ornithine <-> L-Citrulline + H+ + Phosphate  (cytosol)
   Genes: WP_018974173.1

3. Argininosuccinate synthase, EC 6.3.4.5
   L-Aspartate + ATP + L-Citrulline -> AMP + N(omega)-(L-Arginino)succinate + H+ + Diphosphate  (cytosol)
   Genes: WP_018974174.1

4. Argininosuccinate lyase, EC 4.3.2.1
   N(omega)-(L-Arginino)succinate <-> L-Arginine + Fumarate  (cytosol)
   Genes: WP_018974178.1

5. Arginine decarboxylase, EC 4.1.1.19
   L-Arginine + H+ -> Agmatine + CO2  (cytosol)
   Genes: WP_018972049.1

6. Agmatinase, EC 3.5.3.11
   Agmatine + H2O -> Putrescine + Urea  (cytosol)
   Genes: WP_018971612.1

7. Putrescine Transaminase, EC 2.6.1.82
   2-Oxoglutarate + Putrescine -> 4-Aminobutanal + L-Glutamate  (cytosol)
   Genes: WP_018974149.1

8. N-acetylglutamate synthase, EC 2.3.1.1
   Acetyl-CoA + L-Glutamate -> N-Acetyl-L-glutamate + CoA + H+  (cytosol)

9. Acetylornithine transaminase, EC 2.6.1.11
   N2-Acetyl-L-ornithine + 2-Oxoglutarate <-> N-Acetyl-L-glutamate 5-semialdehyde + L-Glutamate  (cytosol)
   Genes: WP_018972047.1

10. Glutamate 5-kinase, EC 2.7.2.11
   ATP + L-Glutamate -> ADP + L-Glutamate 5-phosphate  (cytosol)
   Genes: WP_018974179.1

11. Glutamate-5-semialdehyde dehydrogenase, EC 1.2.1.41
   L-Glutamate 5-phosphate + H+ + NADPH -> L-Glutamate 5-semialdehyde + NADP+ + Phosphate  (cytosol)
   Genes: WP_018974180.1

12. L-glutamate 5-semialdehyde dehydratase (spontaneous)
   L-Glutamate 5-semialdehyde -> 1-Pyrroline-5-carboxylate + H+ + H2O  (cytosol)
   Genes: none (spontaneous)

13. 1-pyrroline-5-carboxylate dehydrogenase, EC 1.5.1.12
   1-Pyrroline-5-carboxylate + 2 H2O + NAD+ -> L-Glutamate + H+ + NADH  (cytosol)
   Genes: WP_026293019.1

14. 2-keto-4-methylthiobutyrate transamination, EC 2.6.1.5, 2.6.1.57
   L-Glutamate + 2-keto-4-methylthiobutyrate -> 2-Oxoglutarate + L-Methionine  (cytosol)
   Genes: WP_018973340.1

15. 4-aminobutyrate transaminase, EC 2.6.1.19
   4-Aminobutanoate + 2-Oxoglutarate -> L-Glutamate + Succinic semialdehyde  (cytosol)
   Genes: WP_018973332.1 or WP_018974865.1

16. Succinate-semialdehyde dehydrogenase (NAD), EC 1.2.1.24
   H2O + NAD+ + Succinic semialdehyde -> 2 H+ + NADH + Succinate  (cytosol)
   Genes: WP_018974494.1

17. Succinate-semialdehyde dehydrogenase (NADP), EC 1.2.1.79
   H2O + NADP+ + Succinic semialdehyde -> 2 H+ + NADPH + Succinate  (cytosol)
   Genes: WP_018972599.1 or WP_018974494.1 or WP_018974509.1

18. Ornithine transaminase, EC 2.6.1.13
   2-Oxoglutarate + Ornithine -> L-Glutamate + L-Glutamate 5-semialdehyde  (cytosol)
   Genes: WP_018974149.1

19. Succinylornithine transaminase, EC 2.6.1.81
   2-Oxoglutarate + N2-Succinyl-L-ornithine -> L-Glutamate + N2-Succinyl-L-glutamate 5-semialdehyde  (cytosol)
   Genes: WP_018972047.1

20. Succinylglutamic semialdehyde dehydrogenase, EC 1.2.1.71
   H2O + NAD+ + N2-Succinyl-L-glutamate 5-semialdehyde -> 2 H+ + NADH + N2-Succinyl-L-glutamate  (cytosol)

21. Succinylglutamate desuccinylase, EC 3.5.1.96
   H2O + N2-Succinyl-L-glutamate -> L-Glutamate + Succinate  (cytosol)

22. Pyrroline-5-carboxylate reductase, EC 1.5.1.2
   1-Pyrroline-5-carboxylate + 2 H+ + NADPH -> NADP+ + L-Proline  (cytosol)
   Genes: WP_033410578.1

23. Proline dehydrogenase, EC 1.5.99.8
   FAD + L-Proline -> 1-Pyrroline-5-carboxylate + FADH2 + H+  (cytosol)
   Genes: WP_026293019.1

24. Spermidine synthase, EC 2.5.1.16
   S-Adenosylmethioninamine + Putrescine -> 5-Methylthioadenosine + H+ + Spermidine  (cytosol)
   Genes: WP_018972050.1 or WP_026293518.1

25. 5  methylthioadenosine phosphorylase, EC 2.4.2.28
   5-Methylthioadenosine + Phosphate -> Adenine + 5-Methylthio-5-deoxy-D-ribose 1-phosphate  (cytosol)
   Genes: WP_018973499.1

26. 5-methylthioribose-1-phosphate isomerase, EC 5.3.1.23
   5-Methylthio-5-deoxy-D-ribose 1-phosphate <-> 5-Methylthio-5-deoxy-D-ribulose 1-phosphate  (cytosol)
   Genes: WP_018974784.1

27. 5-Methylthio-5-deoxy-D-ribulose 1-phosphate dehydratase, EC 4.2.1.109
   5-Methylthio-5-deoxy-D-ribulose 1-phosphate -> H2O + 2,3-diketo-5-methylthio-1-phosphopentane  (cytosol)
   Genes: WP_018973689.1

28. 2 3 diketo 5 methylthio 1 phosphopentane degradation reaction
   3 H2O + 2,3-diketo-5-methylthio-1-phosphopentane -> Formate + 6 H+ + Phosphate + 2-keto-4-methylthiobutyrate  (cytosol)

29. Arginine succinyltransferase, EC 2.3.1.109
   L-Arginine + Succinyl-CoA -> CoA + H+ + N2-Succinyl-L-arginine  (cytosol)

30. Succinylarginine dihydrolase, EC 3.5.3.23
   2 H+ + 2 H2O + N2-Succinyl-L-arginine -> CO2 + 2 Ammonium + N2-Succinyl-L-ornithine  (cytosol)
   Genes: WP_018972047.1

31. Adenosylmethionine decarboxylase, EC 4.1.1.50
   S-Adenosyl-L-methionine + H+ -> S-Adenosylmethioninamine + CO2  (cytosol)
   Genes: WP_018971679.1

32. Aminopeptidase (pro-gly)
   H2O + L-Prolinylglycine -> Glycine + L-Proline  (cytosol)
   Genes: WP_018972080.1 or WP_018972695.1

33. Arginine decarboxylase, EC 4.1.1.19
   L-Arginine + H+ -> Agmatine + CO2  (periplasm)
   Genes: WP_018972049.1

34. Carbamoyl-phosphate synthase (glutamine-hydrolysing), EC 6.3.5.5
   2 ATP + L-Glutamine + H2O + Bicarbonate -> 2 ADP + Carbamoyl phosphate + L-Glutamate + 2 H+ + Phosphate  (cytosol)
   Genes: WP_018974646.1 or WP_018974647.1 or (WP_018974646.1 and WP_018974647.1)

Subsystem: Arginine and proline metabolism